Pyrimidine metabolism - Rhodopseudomonas palustris BisB18
KEGG pathway rpc00240
Organism: Rhodopseudomonas palustris BisB18 (Prokaryotes > Bacteria > Alphaproteobacteria > Rhodopseudomonas)
Derived from the reference map by orthology, which does not show that the pathway is active here.
Class: Metabolism > Nucleotide metabolism

## Pyrimidine deoxyribonucleotide biosynthesis, UDP => dTTP (module M00938, complete in this genome)
Step 1: UDP => dUDP. dUDP + Thioredoxin disulfide + H2O <=> Thioredoxin + UDP (R02018, EC 1.17.4.1). Catalysed by ribonucleoside-diphosphate reductase alpha chain: RPC_2380, RPC_3519; ribonucleoside-diphosphate reductase beta chain: RPC_3518.
Step 2: dUDP <=> dUTP. ATP + dUDP <=> ADP + dUTP (R02331, EC 2.7.4.6). Catalysed by nucleoside-diphosphate kinase: RPC_2318.
Step 3: dUTP => dUMP. dUTP + H2O <=> dUMP + Diphosphate (R02100, EC 3.6.1.23). Catalysed by dUTP diphosphatase: RPC_0381.
Step 4: dUMP => dTMP. dUMP + 5,10-Methylenetetrahydrofolate <=> Dihydrofolate + dTMP (R02101, EC 2.1.1.45). Catalysed by thymidylate synthase: RPC_3266.
Step 5: dTMP => dTDP. ATP + dTMP <=> ADP + dTDP (R02094, EC 2.7.4.9). Catalysed by dTMP kinase: RPC_2703.
Step 6: dTDP <=> dTTP. ATP + dTDP <=> ADP + dTTP (R02093, EC 2.7.4.6). Catalysed by nucleoside-diphosphate kinase: RPC_2318.

## Pyrimidine ribonucleotide biosynthesis, UMP => UDP/UTP,CDP/CTP (module M00052, complete in this genome)
Step 1: UMP <=> UDP. ATP + UMP <=> ADP + UDP (R00158, EC 2.7.4.22). Catalysed by uridylate kinase: RPC_2438.
Step 2: UDP <=> UTP. ATP + UDP <=> ADP + UTP (R00156, EC 2.7.4.6). Catalysed by nucleoside-diphosphate kinase: RPC_2318.
Step 3: UTP => CTP. ATP + UTP + Ammonia <=> ADP + Orthophosphate + CTP (R00571, EC 6.3.4.2). Catalysed by CTP synthase: RPC_2473. Alternatively: ATP + UTP + L-Glutamine + H2O <=> ADP + Orthophosphate + CTP + L-Glutamate (R00573, EC 6.3.4.2). Catalysed by CTP synthase: RPC_2473.
Step 4: CTP <=> CDP. ATP + CDP <=> ADP + CTP (R00570, EC 2.7.4.6). Catalysed by nucleoside-diphosphate kinase: RPC_2318.

## Deoxyribonucleotide biosynthesis, ADP/GDP/CDP/UDP => dATP/dGTP/dCTP/dUTP (module M00053, complete in this genome)
Step 1: ADP => dADP. dADP + Thioredoxin disulfide + H2O <=> Thioredoxin + ADP (R02017, EC 1.17.4.1). Catalysed by ribonucleoside-diphosphate reductase alpha chain: RPC_2380, RPC_3519; ribonucleoside-diphosphate reductase beta chain: RPC_3518.
Step 2: dADP => dATP. ATP + dADP <=> ADP + dATP (R01137, EC 2.7.4.6). Catalysed by nucleoside-diphosphate kinase: RPC_2318.
Step 3: New starting compound: GDP => dGDP. dGDP + Thioredoxin disulfide + H2O <=> GDP + Thioredoxin (R02019, EC 1.17.4.1). Catalysed by ribonucleoside-diphosphate reductase alpha chain: RPC_2380, RPC_3519; ribonucleoside-diphosphate reductase beta chain: RPC_3518.
Step 4: dGDP => dGTP. ATP + dGDP <=> ADP + dGTP (R01857, EC 2.7.4.6). Catalysed by nucleoside-diphosphate kinase: RPC_2318.
Step 5: New starting compound: CDP => dCDP. dCDP + Thioredoxin disulfide + H2O <=> Thioredoxin + CDP (R02024, EC 1.17.4.1). Catalysed by ribonucleoside-diphosphate reductase alpha chain: RPC_2380, RPC_3519; ribonucleoside-diphosphate reductase beta chain: RPC_3518.
Step 6: dCDP <=> dCTP. ATP + dCDP <=> ADP + dCTP (R02326, EC 2.7.4.6). Catalysed by nucleoside-diphosphate kinase: RPC_2318.
Step 7: New starting compound: UDP => dUDP. Reaction R02018 (RPC_2380, RPC_3519, RPC_3518), as in step 1 of module M00938.
Step 8: dUDP <=> dUTP. Reaction R02331 (RPC_2318), as in step 2 of module M00938.

## De novo pyrimidine biosynthesis, glutamine (+ PRPP) => UMP (module M00051, partly present)
Step 1: L-Glutamine => Carbamoyl phosphate. 2 ATP + L-Glutamine + HCO3- + H2O <=> 2 ADP + Orthophosphate + L-Glutamate + Carbamoyl phosphate (R00575, EC 6.3.5.5). Catalysed by carbamoyl-phosphate synthase large subunit: RPC_3835; carbamoyl-phosphate synthase small subunit: RPC_0960.
Step 2: Carbamoyl phosphate => N-Carbamoyl-L-aspartate. Carbamoyl phosphate + L-Aspartate <=> Orthophosphate + N-Carbamoyl-L-aspartate (R01397, EC 2.1.3.2). Catalysed by aspartate carbamoyltransferase catalytic subunit: RPC_2247.
Step 3: N-Carbamoyl-L-aspartate <=> (S)-Dihydroorotate. (S)-Dihydroorotate + H2O <=> N-Carbamoyl-L-aspartate (R01993, EC 3.5.2.3). Catalysed by dihydroorotase: RPC_2246, RPC_4330.
Step 4: (S)-Dihydroorotate <=> Orotate. (S)-Dihydroorotate + Quinone <=> Orotate + Hydroquinone (R01868, EC 1.3.5.2). Catalysed by dihydroorotate dehydrogenase: RPC_0755.
Step 5: Orotate + 5-Phospho-alpha-D-ribose 1-diphosphate <=> Orotidine 5'-phosphate. Orotidine 5'-phosphate + Diphosphate <=> Orotate + 5-Phospho-alpha-D-ribose 1-diphosphate (R01870, EC 2.4.2.10). Catalysed by orotate phosphoribosyltransferase: RPC_4858.
Step 6: Orotidine 5'-phosphate => UMP. Orotidine 5'-phosphate <=> UMP + CO2 (R00965, EC 4.1.1.23). Catalysed by orotidine-5'-phosphate decarboxylase: RPC_0333.

## Further reactions
3-Ureidopropionate => beta-Alanine. 3-Ureidopropionate + H2O <=> beta-Alanine + CO2 + Ammonia (R00905, EC 3.5.1.6). Catalysed by beta-ureidopropionase / N-carbamoyl-L-amino-acid hydrolase: RPC_1668.
(R)-3-Ureidoisobutyrate => (R)-3-Amino-2-methylpropanoate. (R)-3-Ureidoisobutyrate + H2O <=> (R)-3-Amino-2-methylpropanoate + CO2 + Ammonia (R04666, EC 3.5.1.6). Catalysed by beta-ureidopropionase / N-carbamoyl-L-amino-acid hydrolase: RPC_1668.
UMP => Uridine. UMP + H2O <=> Uridine + Orthophosphate (R00963, EC 3.1.3.5). Catalysed by 5'-nucleotidase: RPC_1152; 5'/3'-nucleotidase: RPC_2519.
dUMP => dUDP. ATP + dUMP <=> ADP + dUDP (R02098, EC 2.7.4.9). Catalysed by dTMP kinase: RPC_2703.
dUMP => Deoxyuridine. dUMP + H2O <=> Deoxyuridine + Orthophosphate (R02102, EC 3.1.3.5, 3.1.3.89). Catalysed by 5'-nucleotidase: RPC_1152; 5'/3'-nucleotidase: RPC_2519; 5'-nucleotidase: RPC_4333.
Deoxyuridine <=> Uracil. Deoxyuridine + Orthophosphate <=> Uracil + 2-Deoxy-D-ribose 1-phosphate (R02484, EC 2.4.2.4). Catalysed by thymidine phosphorylase: RPC_4089.
dTMP => Thymidine. dTMP + H2O <=> Thymidine + Orthophosphate (R01569, EC 3.1.3.5, 3.1.3.89). Catalysed by 5'-nucleotidase: RPC_1152; 5'/3'-nucleotidase: RPC_2519; 5'-nucleotidase: RPC_4333.
Thymidine <=> Thymine + 2-Deoxy-D-ribose 1-phosphate. Thymidine + Orthophosphate <=> Thymine + 2-Deoxy-D-ribose 1-phosphate (R01570, EC 2.4.2.4). Catalysed by thymidine phosphorylase: RPC_4089.
dTTP => dTMP. dTTP + H2O <=> dTMP + Diphosphate (R11323, EC 3.6.1.9, 3.6.1.-). Catalysed by nucleoside triphosphate diphosphatase: RPC_2752; nucleoside triphosphate pyrophosphatase: RPC_0295, RPC_4414.
UTP => UMP. UTP + H2O <=> UMP + Diphosphate (R00662, EC 3.6.1.9, 3.6.1.-). Catalysed by nucleoside triphosphate diphosphatase: RPC_2752; nucleoside triphosphate pyrophosphatase: RPC_0295, RPC_4414.
UTP => dUTP. UTP + Formate <=> dUTP + CO2 + H2O (R11635, EC 1.1.98.6). Catalysed by ribonucleoside-triphosphate reductase (formate): RPC_3517.
CTP => CMP. CTP + H2O <=> CMP + Diphosphate (R00515, EC 3.6.1.9, 3.6.1.-). Catalysed by nucleoside triphosphate diphosphatase: RPC_2752; nucleoside triphosphate pyrophosphatase: RPC_0295, RPC_4414.
CMP => Cytidine. CMP + H2O <=> Cytidine + Orthophosphate (R00511, EC 3.1.3.5). Catalysed by 5'-nucleotidase: RPC_1152; 5'/3'-nucleotidase: RPC_2519.
CMP <=> CDP. ATP + CMP <=> ADP + CDP (R00512, EC 2.7.4.25). Catalysed by CMP/dCMP kinase: RPC_0398.
dCMP => Deoxycytidine. dCMP + H2O <=> Deoxycytidine + Orthophosphate (R01664, EC 3.1.3.5, 3.1.3.89). Catalysed by 5'-nucleotidase: RPC_1152; 5'/3'-nucleotidase: RPC_2519; 5'-nucleotidase: RPC_4333.
dCMP <=> dCDP. ATP + dCMP <=> ADP + dCDP (R01665, EC 2.7.4.25). Catalysed by CMP/dCMP kinase: RPC_0398.
2'-Deoxy-5-hydroxymethylcytidine-5'-diphosphate => 2'-Deoxy-5-hydroxymethylcytidine-5'-triphosphate. 2'-Deoxy-5-hydroxymethylcytidine-5'-diphosphate + ATP <=> 2'-Deoxy-5-hydroxymethylcytidine-5'-triphosphate + ADP (R00139, EC 2.7.4.6). Catalysed by nucleoside-diphosphate kinase: RPC_2318.
Deoxycytidine => Deoxyuridine. Deoxycytidine + H2O <=> Deoxyuridine + Ammonia (R02485, EC 3.5.4.5). Catalysed by cytidine deaminase: RPC_4804.
dCTP => dUTP. dCTP + H2O <=> dUTP + Ammonia (R02325, EC 3.5.4.13). Catalysed by dCTP deaminase: RPC_1525, RPC_4903.
Cytidine => Uridine. Cytidine + H2O <=> Uridine + Ammonia (R01878, EC 3.5.4.5). Catalysed by cytidine deaminase: RPC_4804.
CTP => dCTP. CTP + Formate <=> dCTP + CO2 + H2O (R11636, EC 1.1.98.6). Catalysed by ribonucleoside-triphosphate reductase (formate): RPC_3517.
2',3'-Cyclic UMP => 3'-UMP. 2',3'-Cyclic UMP + H2O <=> 3'-UMP (R03538, EC 3.1.4.16). Catalysed by 2',3'-cyclic-nucleotide 2'-phosphodiesterase: RPC_4811.
3'-UMP => Uridine. 3'-UMP + H2O <=> Uridine + Orthophosphate (R01877, EC 3.1.3.6). Catalysed by 5'/3'-nucleotidase: RPC_2519.
2',3'-Cyclic CMP => 3'-CMP. 2',3'-Cyclic CMP + H2O <=> 3'-CMP (R03929, EC 3.1.4.16). Catalysed by 2',3'-cyclic-nucleotide 2'-phosphodiesterase: RPC_4811.
3'-CMP => Cytidine. 3'-CMP + H2O <=> Cytidine + Orthophosphate (R02370, EC 3.1.3.6). Catalysed by 5'/3'-nucleotidase: RPC_2519.

## Compounds on the reference map, across all species
UDP; DNA; RNA; CMP; CTP; L-Glutamine; UTP; Urea; beta-Alanine; UMP; Uracil; CDP; 5-Phospho-alpha-D-ribose 1-diphosphate; Carbamoyl phosphate; Thymine; Thymidine; 3-Oxopropanoate; dCMP; Orotate; Uridine; (S)-Dihydroorotate; dTDP; dTMP; dUMP; Cytosine; Malonate; 5,6-Dihydrouracil; N-Carbamoyl-L-aspartate; dCTP; dTTP; dUTP; Cytidine; Deoxyuridine; 2-Deoxy-D-ribose 1-phosphate; dCDP; Barbiturate; Deoxycytidine; 3',5'-Cyclic CMP; 3-Hydroxypropanoate; Orotidine 5'-phosphate; Pseudouridine 5'-phosphate; (R)-3-Amino-2-methylpropanoate; dUDP; 3'-UMP; Carbamate; Pseudouridine; Methylmalonate; 2',3'-Cyclic CMP; 2',3'-Cyclic UMP; 5-Methylcytosine; 3-Ureidopropionate; 5-Hydroxymethyldeoxycytidylate; 5-Methylbarbiturate; 3'-CMP; P1,P4-Bis(5'-uridyl) tetraphosphate; 2'-Deoxy-5-hydroxymethylcytidine-5'-diphosphate; 2'-Deoxy-5-hydroxymethylcytidine-5'-triphosphate; 3-Oxo-3-ureidopropanoate; (Z)-3-Ureidoacrylate peracid; (Z)-3-Peroxyaminoacrylate; Aminoacrylate; Ureidoacrylate; 3-Oxo-3-ureidoisobutyrate; (R)-5,6-Dihydrothymine; (R)-3-Ureidoisobutyrate; 3',5'-Cyclic UMP

## Modules complete in this genome
Pyrimidine ribonucleotide biosynthesis, UMP => UDP/UTP,CDP/CTP (M00052)
Deoxyribonucleotide biosynthesis, ADP/GDP/CDP/UDP => dATP/dGTP/dCTP/dUTP (M00053)
Pyrimidine deoxyribonucleotide biosynthesis, UDP => dTTP (M00938)

## Related pathways
Pentose phosphate pathway; Arginine biosynthesis; Alanine, aspartate and glutamate metabolism; Valine, leucine and isoleucine degradation; beta-Alanine metabolism
